A KEGG organism pathway
Organism: Phosphitispora sp. TUW77 (Prokaryotes > Bacteria > Clostridia > Phosphitispora)
Projected from a reference pathway through KEGG orthologs, so not all of it need apply to this organism.
Only part of this genome's gene assignments is listed here.

## Reaction sequence 1 (genes listed for only part of it)
1. Cob(II)yrinate a,c diamide => Adenosyl cobyrinate a,c diamide. Reaction R12184.
2. Adenosyl cobyrinate a,c diamide => Adenosyl cobyrinate hexaamide. Adenosyl cobyrinate a,c diamide + 4 L-Glutamine + 4 ATP + 4 H2O <=> Adenosyl cobyrinate hexaamide + 4 L-Glutamate + 4 Orthophosphate + 4 ADP (R05225, EC 6.3.5.10). Catalysed by adenosylcobyric acid synthase: ABFY19_06835.
3. Adenosyl cobyrinate hexaamide => Adenosyl cobinamide. ATP + Adenosyl cobyrinate hexaamide + (R)-1-Aminopropan-2-ol <=> ADP + Orthophosphate + Adenosyl cobinamide (R07302, EC 6.3.1.10). Catalysed by adenosylcobinamide-phosphate synthase: cbiB (ABFY19_06830).
4. Adenosyl cobinamide => Adenosyl cobinamide phosphate. Adenosyl cobinamide + ATP <=> Adenosyl cobinamide phosphate + ADP (R05221, EC 2.7.1.156). Catalysed by adenosylcobinamide kinase / adenosylcobinamide-phosphate guanylyltransferase: cobU (ABFY19_06840). Alternatively: Adenosyl cobinamide + GTP <=> Adenosyl cobinamide phosphate + GDP (R06558, EC 2.7.1.156). Catalysed by adenosylcobinamide kinase / adenosylcobinamide-phosphate guanylyltransferase: cobU.
- Alternative to steps 3-4: Adenosyl cobyrinate hexaamide => Adenosyl cobinamide phosphate. Adenosyl cobyrinate hexaamide + D-1-Aminopropan-2-ol O-phosphate + ATP <=> Adenosyl cobinamide phosphate + ADP + Orthophosphate (R06529, EC 6.3.1.10). Catalysed by adenosylcobinamide-phosphate synthase: cbiB.
5. Adenosyl cobinamide phosphate => Adenosine-GDP-cobinamide. Adenosyl cobinamide phosphate + GTP <=> Adenosine-GDP-cobinamide + Diphosphate (R05222, EC 2.7.7.62). Catalysed by adenosylcobinamide kinase / adenosylcobinamide-phosphate guanylyltransferase: cobU.
6. New starting compound: Dimethylbenzimidazole => N1-(5-Phospho-alpha-D-ribosyl)-5,6-dimethylbenzimidazole. Nicotinate D-ribonucleotide + Dimethylbenzimidazole <=> Nicotinate + N1-(5-Phospho-alpha-D-ribosyl)-5,6-dimethylbenzimidazole + H+ (R04148, EC 2.4.2.21). Catalysed by nicotinate-nucleotide--dimethylbenzimidazole phosphoribosyltransferase: cobT (ABFY19_07750).
7. N1-(5-Phospho-alpha-D-ribosyl)-5,6-dimethylbenzimidazole => alpha-Ribazole. Reaction R04594.
8. Adenosine-GDP-cobinamide + alpha-Ribazole => Cobamide coenzyme. Cobamide coenzyme + GMP <=> Adenosine-GDP-cobinamide + alpha-Ribazole (R05223, EC 2.7.8.26). Catalysed by adenosylcobinamide-GDP ribazoletransferase: cobS (ABFY19_06815).

## Reaction sequence 2 (genes listed for only part of it)
1. L-Glutamate => L-Glutamyl-tRNA(Glu). Reaction R05578.
2. L-Glutamyl-tRNA(Glu) => (S)-4-Amino-5-oxopentanoate. L-Glutamyl-tRNA(Glu) + NADPH + H+ <=> (S)-4-Amino-5-oxopentanoate + tRNA(Glu) + NADP+ (R04109, EC 1.2.1.70). Catalysed by glutamyl-tRNA reductase: hemA (ABFY19_09415).
3. (S)-4-Amino-5-oxopentanoate => 5-Aminolevulinate. Reaction R02272.
4. 5-Aminolevulinate => Porphobilinogen. 2 5-Aminolevulinate <=> Porphobilinogen + 2 H2O (R00036, EC 4.2.1.24). Catalysed by porphobilinogen synthase: hemB (ABFY19_09400).
5. Porphobilinogen => Hydroxymethylbilane. 4 Porphobilinogen + H2O <=> Hydroxymethylbilane + 4 Ammonia (R00084, EC 2.5.1.61). Catalysed by hydroxymethylbilane synthase: hemC (ABFY19_09410).
6. Hydroxymethylbilane => Uroporphyrinogen III. Hydroxymethylbilane <=> Uroporphyrinogen III + H2O (R03165, EC 4.2.1.75). Catalysed by uroporphyrinogen III methyltransferase / synthase: cobA (ABFY19_09405).
7. Uroporphyrinogen III => Coproporphyrinogen III. Uroporphyrinogen III <=> Coproporphyrinogen III + 4 CO2 (R03197, EC 4.1.1.37). Catalysed by uroporphyrinogen decarboxylase: hemE (ABFY19_11640).
8. Coproporphyrinogen III => Protoporphyrinogen IX. Reaction R03220 or R06895.
9. Protoporphyrinogen IX => Protoporphyrin. Protoporphyrinogen IX + 3 Oxygen <=> Protoporphyrin + 3 Hydrogen peroxide (R03222, EC 1.3.3.4). Catalysed by protoporphyrinogen/coproporphyrinogen III oxidase: hemG (ABFY19_11630).
10. Protoporphyrin => Heme. Protoporphyrin + Fe2+ <=> Heme + 2 H+ (R00310, EC 4.98.1.1). Catalysed by protoporphyrin/coproporphyrin ferrochelatase: hemH (ABFY19_11635).

## Reaction sequence 3 (genes listed for only part of it)
1. L-Glutamyl-tRNA(Glu) => (S)-4-Amino-5-oxopentanoate. Reaction R04109 (hemA), as in step 2 of reaction sequence 2.
2. (S)-4-Amino-5-oxopentanoate => 5-Aminolevulinate. Reaction R02272.
3. 5-Aminolevulinate => Porphobilinogen. Reaction R00036 (hemB), as in step 4 of reaction sequence 2.
4. Porphobilinogen => Hydroxymethylbilane. Reaction R00084 (hemC), as in step 5 of reaction sequence 2.
5. Hydroxymethylbilane => Uroporphyrinogen III. Reaction R03165 (cobA), as in step 6 of reaction sequence 2.
6. Uroporphyrinogen III => Coproporphyrinogen III. Reaction R03197 (hemE), as in step 7 of reaction sequence 2.
7. Coproporphyrinogen III => Coproporphyrin III. Coproporphyrinogen III + 3 Oxygen <=> Coproporphyrin III + 3 Hydrogen peroxide (R04178, EC 1.3.3.15). Catalysed by protoporphyrinogen/coproporphyrinogen III oxidase: hemG.
8. Coproporphyrin III => Fe-coproporphyrin III. Fe-coproporphyrin III + 2 H+ <=> Coproporphyrin III + Fe2+ (R11329, EC 4.99.1.9). Catalysed by protoporphyrin/coproporphyrin ferrochelatase: hemH.
9. Fe-coproporphyrin III => Heme. Reaction R11522.

## Further reactions
- Uroporphyrinogen III => Precorrin 2. 2 S-Adenosyl-L-methionine + Uroporphyrinogen III <=> 2 S-Adenosyl-L-homocysteine + Precorrin 2 (R03194, EC 2.1.1.107). Catalysed by uroporphyrinogen III methyltransferase / synthase: cobA.
- Cobalt-sirohydrochlorin => Cobalt-factor III. Cobalt-sirohydrochlorin + S-Adenosyl-L-methionine <=> Cobalt-factor III + S-Adenosyl-L-homocysteine (R05808, EC 2.1.1.151). Catalysed by precorrin-2/cobalt-factor-2 C20-methyltransferase: cobI (ABFY19_08910).
- Cobalt-factor III => Cobalt-precorrin 4. S-Adenosyl-L-methionine + Cobalt-factor III + Reduced acceptor <=> S-Adenosyl-L-homocysteine + Cobalt-precorrin 4 + Acceptor (R11580, EC 2.1.1.272). Catalysed by precorrin-3B C17-methyltransferase / cobalt-factor III methyltransferase: cobJ (ABFY19_08895).
- Cobalt-precorrin 4 => Cobalt-precorrin 5A. Cobalt-precorrin 4 + S-Adenosyl-L-methionine <=> Cobalt-precorrin 5A + S-Adenosyl-L-homocysteine (R05810, EC 2.1.1.271). Catalysed by precorrin-4/cobalt-precorrin-4 C11-methyltransferase: cobM (ABFY19_08905).
- Cobalt-precorrin 5B => Cobalt-precorrin 6. Cobalt-precorrin 5B + S-Adenosyl-L-methionine <=> Cobalt-precorrin 6 + S-Adenosyl-L-homocysteine (R07773, EC 2.1.1.195). Catalysed by cobalt-precorrin-5B (C1)-methyltransferase: cbiD (ABFY19_08925).
- Cobalt-precorrin 6 => Cobalt-dihydro-precorrin 6. Cobalt-precorrin 6 + NADH + H+ <=> Cobalt-dihydro-precorrin 6 + NAD+ (R05812, EC 1.3.1.106). Catalysed by precorrin-6A/cobalt-precorrin-6A reductase: cobK (ABFY19_08890), cobK (ABFY19_10795).
- Cobalt-precorrin 7 => Cobalt-precorrin 8. Cobalt-precorrin 7 + S-Adenosyl-L-methionine <=> Cobalt-precorrin 8 + S-Adenosyl-L-homocysteine (R07775, EC 2.1.1.289). Catalysed by cobalt-precorrin-7 (C5)-methyltransferase: cbiE (ABFY19_08920).
- Precorrin 2 => Precorrin 3A. S-Adenosyl-L-methionine + Precorrin 2 <=> S-Adenosyl-L-homocysteine + Precorrin 3A + H+ (R03948, EC 2.1.1.130). Catalysed by precorrin-2/cobalt-factor-2 C20-methyltransferase: cobI.
- Precorrin 3B => Precorrin 4. S-Adenosyl-L-methionine + Precorrin 3B <=> S-Adenosyl-L-homocysteine + Precorrin 4 (R05180, EC 2.1.1.131). Catalysed by precorrin-3B C17-methyltransferase / cobalt-factor III methyltransferase: cobJ.
- Precorrin 4 => Precorrin 5. S-Adenosyl-L-methionine + Precorrin 4 <=> S-Adenosyl-L-homocysteine + Precorrin 5 (R05181, EC 2.1.1.133). Catalysed by precorrin-4/cobalt-precorrin-4 C11-methyltransferase: cobM.
- Precorrin 6X => Precorrin 6Y. Precorrin 6Y + NADP+ <=> Precorrin 6X + NADPH + H+ (R05150, EC 1.3.1.54). Catalysed by precorrin-6A/cobalt-precorrin-6A reductase: cobK.
- Hydrogenobyrinate a,c diamide => Cob(II)yrinate a,c diamide. Hydrogenobyrinate a,c diamide + Cobalt ion + ATP + H2O <=> Cob(II)yrinate a,c diamide + Orthophosphate + ADP + H+ (R05227, EC 6.6.1.2). Catalysed by cobaltochelatase CobN: cobN (ABFY19_03650).
- Fe-coproporphyrin III => Heme. Fe-coproporphyrin III + 2 S-Adenosyl-L-methionine <=> Heme + 2 CO2 + 2 5'-Deoxyadenosine + 2 L-Methionine (R12002, EC 1.3.98.6). Catalysed by AdoMet-dependent heme synthase: nirJ2 (ABFY19_09395).
- Uroporphyrinogen I => Coproporphyrinogen I. Uroporphyrinogen I <=> Coproporphyrinogen I + 4 CO2 (R04972, EC 4.1.1.37). Catalysed by uroporphyrinogen decarboxylase: hemE.
- L-Threonine O-3-phosphate => D-1-Aminopropan-2-ol O-phosphate. L-Threonine O-3-phosphate <=> D-1-Aminopropan-2-ol O-phosphate + CO2 (R06530, EC 4.1.1.81). Catalysed by threonine-phosphate decarboxylase: cobD (ABFY19_06805).
- Aminoimidazole ribotide => 5-Hydroxybenzimidazole. Aminoimidazole ribotide + S-Adenosyl-L-methionine + Reduced acceptor <=> 5-Hydroxybenzimidazole + 5'-Deoxyadenosine + L-Methionine + Formate + Ammonia + Orthophosphate + Acceptor (R11919, EC 4.1.99.23). Catalysed by 5-hydroxybenzimidazole synthase: thiC (ABFY19_03420), bzaB (ABFY19_03425).

The pathway described above: Porphyrin metabolism - Phosphitispora sp. TUW77
KEGG pathway phos00860
Class: Metabolism > Metabolism of cofactors and vitamins
